# Photosynthesis > photophosphorylation > Cytb6/f to PS-I electron carriers

Organism: Dioscorea dumetorum
Source: MapMan bin assignment (PLAZA 5.0)

Photosynthesis > photophosphorylation > Cytb6/f to PS-I electron carriers > cytochrome hemoprotein (Cytc6a) (2):
DDU384G0006, DDU693G0419

Identifier: 1.1.3
Parent bin: Photosynthesis > photophosphorylation
Child terms with annotated genes: Photosynthesis > photophosphorylation > Cytb6/f to PS-I electron carriers > cytochrome hemoprotein (Cytc6a) (2)
